EMBL GEMs Lentisphaera araneosa HTCC2155: Lipids
Organism: Lentisphaera araneosa HTCC2155
3 reactions and 1 gene.
The model file names no subsystems; reactions are grouped by the subsystem or pathway that their identifiers have in BiGG, VMH, KEGG or MetaCyc, so a group may be only a fragment of its pathway.

1. Acetyl CoA C acyltransferase  decanoyl CoA (ACACT5r_1), EC 2.3.1.16
   Acetyl-CoA + Decanoyl CoA <-> 3-Oxododecanoyl-CoA + CoA  (cytosol)
   Genes: WP_007281123.1

2. Acyl CoA dehydrogenase  2 methylbutnoyl CoA (ACOAD20), EC 1.3.99.2
   O2 + 2 2-Methylbutanoyl-CoA -> 2 H2O + 2 Trans-2-Methylbut-2-enoyl-CoA  (cytosol)

3. Acyl CoA dehydrogenase  decanoyl CoA (ACOAD4_1), EC 1.1.1, 1.3.99.3
   NAD+ + Decanoyl CoA <-> Trans-Dec-2-enoyl-CoA + H+ + NADH  (cytosol)